Mtnd4
Organism: Mus musculus (translated from human by orthology)
Identifier: P03911
Protein name: NADH-ubiquinone oxidoreductase chain 4

Regulation collected from pathway and interaction resources:
1. Ecsit acts on Mtnd4 [ACSN, HINT; PMID 15526035, 16200211, 16218961, 17344420, 20025615, 20816094, 24344204, 33961781]
2. Binding partners, no direction known: Apc [SPIKE; PMID 20936779]; Grb2 [SPIKE; PMID 20936779]